# Vesicle trafficking > ER export trafficking > protein cargo receptor activities > membrane protein cargo receptor (CNIH)

Organism: Digitaria exilis
Source: MapMan bin assignment (PLAZA 5.0)

Genes assigned to this bin (2):
- Dexi4A01G0002370
- Dexi4B01G0002940

Identifier: 22.1.2.2
Parent bin: Vesicle trafficking > ER export trafficking > protein cargo receptor activities
